Tetrahydrofolate biosynthesis in Planktothrix tepida PCC 9214

Class: Cofactor biosynthesis. Proteins placed by automatic annotation (unreviewed entries).

Sub-pathway: 2-amino-4-hydroxy-6-hydroxymethyl-7,8-dihydropteridine diphosphate from 7,8-dihydroneopterin triphosphate
Step 3 of 4: dihydroneopterin aldolase (EC 4.1.2.25). Genes: folB (PL9214500355, A0A1J1LME1)
  7,8-dihydroneopterin = 6-hydroxymethyl-7,8-dihydropterin + glycolaldehyde [RHEA:10540]
Step 4 of 4: 2-amino-4-hydroxy-6-hydroxymethyldihydropteridine diphosphokinase (EC 2.7.6.3). Genes: PL9214291131 (A0A1J1LI22)
  6-hydroxymethyl-7,8-dihydropterin + ATP = (7,8-dihydropterin-6-yl)methyl diphosphate + AMP + H(+) [RHEA:11412]

Sub-pathway: 7,8-dihydrofolate from 2-amino-4-hydroxy-6-hydroxymethyl-7,8-dihydropteridine diphosphate and 4-aminobenzoate
Step 1 of 2: dihydropteroate synthase (EC 2.5.1.15). Genes: folP (PL9214520067, A0A1J1LLY0)
  (7,8-dihydropterin-6-yl)methyl diphosphate + 4-aminobenzoate = 7,8-dihydropteroate + diphosphate [RHEA:19949]
